Clusters of the STRING functional association network
Organism: Bos taurus

Mixed, incl. PABP, RNA recognition motif 2, and La-type HTH domain: PAIP2, LARP1, LARP1B, PABPC1L, PABPC4, PAIP1, PAN2, PABPC1L2A, PABPC1L2A-2, ZNF74, ENSBTAP00000060201, PABPC4L, ENSBTAP00000060850, PAN3, PABPC1L-2, LARP4B, LARP6, ENSBTAP00000064424, ENSBTAP00000064951, PAIP2B, LOC784827, BANP, LARP4
Mostly uncharacterized, incl. Postsynaptic endosome membrane, and Glycoside hydrolase, family 79: ZNF135, PSD, SPRY3, ZNF227, ALX1, CYB561A3, IPP, LRRIQ1, OR10G6, HPSE2-2, HPSE2
Mixed, incl. Postsynaptic endosome membrane, and Glycoside hydrolase, family 79: PSD, CYB561A3, IPP, OR10G6, HPSE2-2, HPSE2
Mixed, incl. Leucine rich repeat, and OAR motif: ZNF135, SPRY3, ZNF227, ALX1, LRRIQ1
Mixed, incl. Scavenger receptor Cys-rich, and RSBN1/Dpy-21: PROSER1, BCL2L15, KLRG2, PHTF1, RSBN1, RWDD2B, USP16, CPAMD8, SLC27A3, G3X8C9_BOVIN, LOC104969122, LOC101907335, ACP6, NHLRC3, ENSBTAP00000063382, TMEM200B, WC-7, CD163L1, ENSBTAP00000071751, WC1.3, ANXA9
Mostly uncharacterized, incl. RSBN1/Dpy-21, and PHTF1/2, N-terminal: PROSER1, BCL2L15, KLRG2, PHTF1, RSBN1, RWDD2B, USP16, CPAMD8, G3X8C9_BOVIN, LOC104969122, NHLRC3, ENSBTAP00000063382, CD163L1, ENSBTAP00000071751
Mixed, incl. RSBN1/Dpy-21, and PHTF1/2, N-terminal: BCL2L15, KLRG2, PHTF1, RSBN1, RWDD2B, USP16
Mixed, incl. PABP, RNA recognition motif 2, and PAN complex: PAIP2, PABPC1L, PABPC4, PAIP1, PAN2, PABPC1L2A-2, PABPC4L, ENSBTAP00000060850, PAN3, PABPC1L-2, ENSBTAP00000064424, ENSBTAP00000064951, LOC784827
Mixed, incl. Lysobisphosphatidic acid metabolic process, and Protein of unknown function DUF2371, TMEM200: SLC27A3, LOC101907335, ACP6, TMEM200B, WC-7, WC1.3, ANXA9
Mixed, incl. PAN complex, and C-terminal domain of Poly(A)-binding protein. Present also in Drosophila hyperplastics discs protein.: PABPC1L, PAN2, PABPC1L2A-2, ENSBTAP00000060850, PAN3, PABPC1L-2, ENSBTAP00000064424, LOC784827
Immunoglobulin complex, circulating, and Immunoglobulin V-Type: G5E513_BOVIN, FCER1A, JCHAIN, PIGR, MS4A2, FCGR2B, G5E5V1_BOVIN, LOC100847119, ENSBTAP00000041617, F1MZ96_BOVIN, G3MX06_BOVIN, G3MXG6_BOVIN, G3MZE0_BOVIN, G3N033_BOVIN, G3N0V0_BOVIN, G3N148_BOVIN, G3N188_BOVIN, LOC100300716, G3N342_BOVIN, G3N3Q3_BOVIN, ENSBTAP00000057293, ENSBTAP00000057793, ENSBTAP00000058812, ENSBTAP00000059753, ENSBTAP00000059754, VPREB1, ENSBTAP00000059947, ENSBTAP00000060305, ENSBTAP00000060528, ENSBTAP00000060774, ENSBTAP00000061517, VPREB1-2, ENSBTAP00000061895, ENSBTAP00000062644, ENSBTAP00000062882, ENSBTAP00000062946, ENSBTAP00000063179, ENSBTAP00000063783, ENSBTAP00000064659, ENSBTAP00000064749, LOC104968484, ENSBTAP00000064980, ENSBTAP00000066601, ENSBTAP00000069968, ENSBTAP00000070903, ENSBTAP00000072938, ENSBTAP00000072972, ENSBTAP00000073771, ENSBTAP00000074055
Immunoglobulin complex, circulating, and Immunoglobulin V-Type: G5E513_BOVIN, FCER1A, JCHAIN, PIGR, MS4A2, FCGR2B, G5E5V1_BOVIN, LOC100847119, ENSBTAP00000041617, F1MZ96_BOVIN, G3MX06_BOVIN, G3MXG6_BOVIN, G3MZE0_BOVIN, G3N0V0_BOVIN, G3N148_BOVIN, G3N188_BOVIN, LOC100300716, G3N342_BOVIN, G3N3Q3_BOVIN, ENSBTAP00000057293, ENSBTAP00000057793, ENSBTAP00000058812, ENSBTAP00000059753, ENSBTAP00000059754, VPREB1, ENSBTAP00000059947, ENSBTAP00000060305, ENSBTAP00000060774, ENSBTAP00000061517, VPREB1-2, ENSBTAP00000061895, ENSBTAP00000062644, ENSBTAP00000062882, ENSBTAP00000062946, ENSBTAP00000063179, ENSBTAP00000063783, ENSBTAP00000064749, LOC104968484, ENSBTAP00000069968, ENSBTAP00000070903, ENSBTAP00000072938, ENSBTAP00000072972, ENSBTAP00000073771, ENSBTAP00000074055
Immunoglobulin complex, circulating, and Immunoglobulin V-Type: G5E513_BOVIN, FCER1A, JCHAIN, PIGR, MS4A2, FCGR2B, G5E5V1_BOVIN, LOC100847119, ENSBTAP00000041617, F1MZ96_BOVIN, G3MX06_BOVIN, G3MXG6_BOVIN, G3MZE0_BOVIN, G3N0V0_BOVIN, G3N148_BOVIN, G3N188_BOVIN, LOC100300716, G3N342_BOVIN, G3N3Q3_BOVIN, ENSBTAP00000057293, ENSBTAP00000057793, ENSBTAP00000058812, ENSBTAP00000059753, ENSBTAP00000059754, ENSBTAP00000059947, ENSBTAP00000060305, ENSBTAP00000060774, ENSBTAP00000061517, VPREB1-2, ENSBTAP00000061895, ENSBTAP00000062882, ENSBTAP00000062946, ENSBTAP00000063179, ENSBTAP00000063783, ENSBTAP00000064749, LOC104968484, ENSBTAP00000069968, ENSBTAP00000070903, ENSBTAP00000072938
Immunoglobulin complex, circulating, and Fc-epsilon receptor I complex: G5E513_BOVIN, FCER1A, JCHAIN, PIGR, MS4A2, G5E5V1_BOVIN, LOC100847119, ENSBTAP00000041617, F1MZ96_BOVIN, G3MXG6_BOVIN, G3MZE0_BOVIN, G3N0V0_BOVIN, G3N148_BOVIN, G3N188_BOVIN, LOC100300716, G3N342_BOVIN, G3N3Q3_BOVIN, ENSBTAP00000057293, ENSBTAP00000057793, ENSBTAP00000059753, ENSBTAP00000060305, ENSBTAP00000060774, ENSBTAP00000061517, ENSBTAP00000062882, ENSBTAP00000063179, LOC104968484, ENSBTAP00000069968, ENSBTAP00000070903
Immunoglobulin complex, circulating, and Immunoglobulin V-Type: G5E513_BOVIN, G5E5V1_BOVIN, LOC100847119, ENSBTAP00000041617, F1MZ96_BOVIN, G3MXG6_BOVIN, G3MZE0_BOVIN, G3N0V0_BOVIN, G3N148_BOVIN, G3N188_BOVIN, G3N342_BOVIN, G3N3Q3_BOVIN, ENSBTAP00000057293, ENSBTAP00000057793, ENSBTAP00000060305, ENSBTAP00000060774, ENSBTAP00000061517, ENSBTAP00000062882, ENSBTAP00000063179, LOC104968484, ENSBTAP00000069968, ENSBTAP00000070903
Immunoglobulin complex, circulating, and Immunoglobulin V-Type: G5E5V1_BOVIN, LOC100847119, ENSBTAP00000041617, F1MZ96_BOVIN, G3MZE0_BOVIN, G3N0V0_BOVIN, G3N148_BOVIN, G3N342_BOVIN, G3N3Q3_BOVIN, ENSBTAP00000061517, ENSBTAP00000069968, ENSBTAP00000070903
Immunoglobulin complex, circulating, and MHC class II protein complex assembly: G5E5V1_BOVIN, ENSBTAP00000041617, G3N0V0_BOVIN, ENSBTAP00000061517, ENSBTAP00000070903
Immunoglobulin complex, circulating: G5E513_BOVIN, G3MXG6_BOVIN, ENSBTAP00000057293, ENSBTAP00000060305, ENSBTAP00000062882, ENSBTAP00000063179, LOC104968484
Mixed, incl. IgA immunoglobulin complex, and Fc-epsilon receptor I complex: FCER1A, JCHAIN, PIGR, MS4A2, LOC100300716, ENSBTAP00000059753, LOC104968484
FCGR activation, and IgG-binding protein: FCGR2B, ENSBTAP00000058812, VPREB1-2, ENSBTAP00000062946, ENSBTAP00000064749
Mixed, incl. CD22 mediated BCR regulation, and Positive regulation of lipopolysaccharide-mediated signaling pathway: CD79A, MS4A1, CD52, CD180, CD53, CD72, CD37, FCRLA, FCRL5, TCL1A, MZB1, CD79B, LY86, FCMR, TNFRSF17, PTPN6, POU2AF1, CD22, VPREB3
Mixed, incl. CD22 mediated BCR regulation, and Calcium ion import into cytosol: CD79A, MS4A1, CD72, FCRL5, TCL1A, MZB1, CD79B, TNFRSF17, PTPN6, POU2AF1, CD22, VPREB3
CD22 mediated BCR regulation, and Calcium ion import into cytosol: CD79A, MS4A1, CD72, CD79B, PTPN6, CD22
Mixed, incl. OCA domain, and TCL1/MTCP1 superfamily: FCRL5, TCL1A, MZB1, TNFRSF17, POU2AF1, VPREB3
Positive regulation of lipopolysaccharide-mediated signaling pathway, and Tetraspanin, conserved site: CD52, CD180, CD53, CD37, LY86
Immunoglobulin V-set domain: E1BNZ1_BOVIN, E1BHN1_BOVIN, G5E5X1_BOVIN, F1N3R3_BOVIN, G3X7Z4_BOVIN, G3X817_BOVIN, E1BG54_BOVIN, LOC783945, E1BG10_BOVIN, G5E6H7_BOVIN, G3MYM5_BOVIN, G3N0J5_BOVIN, ENSBTAP00000056936, ENSBTAP00000057303, ENSBTAP00000058054, ENSBTAP00000058195, ENSBTAP00000058593, ENSBTAP00000058852, ENSBTAP00000059102, ENSBTAP00000059735, ENSBTAP00000059801, LOC100297248, ENSBTAP00000060390, ENSBTAP00000060482, ENSBTAP00000060851, ENSBTAP00000060920, ENSBTAP00000061682, ENSBTAP00000061778, ENSBTAP00000061897, ENSBTAP00000061978, ENSBTAP00000062327, ENSBTAP00000062466, ENSBTAP00000063309, ENSBTAP00000063386, ENSBTAP00000063416, ENSBTAP00000064707, ENSBTAP00000064748, ENSBTAP00000064882, ENSBTAP00000065162, ENSBTAP00000066603, ENSBTAP00000067065, ENSBTAP00000067940, ENSBTAP00000068162, LOC786254, ENSBTAP00000068648, ENSBTAP00000068892, ENSBTAP00000068934, ENSBTAP00000069823, ENSBTAP00000071213, ENSBTAP00000072679, ENSBTAP00000073326, ENSBTAP00000073528, ENSBTAP00000073584, ENSBTAP00000074184, ENSBTAP00000074221
Immunoglobulin V-Type, and Immunoglobulin V-set domain: E1BHN1_BOVIN, G5E5X1_BOVIN, G3X7Z4_BOVIN, G3X817_BOVIN, LOC783945, G5E6H7_BOVIN, ENSBTAP00000056936, ENSBTAP00000057303, ENSBTAP00000058054, ENSBTAP00000058593, ENSBTAP00000058852, ENSBTAP00000059102, ENSBTAP00000059735, ENSBTAP00000060390, ENSBTAP00000060482, ENSBTAP00000060851, ENSBTAP00000060920, ENSBTAP00000061682, ENSBTAP00000061778, ENSBTAP00000062327, ENSBTAP00000062466, ENSBTAP00000063386, ENSBTAP00000063416, ENSBTAP00000064748, ENSBTAP00000065162, ENSBTAP00000068162, LOC786254, ENSBTAP00000068648, ENSBTAP00000068892, ENSBTAP00000069823, ENSBTAP00000071213, ENSBTAP00000072679, ENSBTAP00000073326, ENSBTAP00000073528, ENSBTAP00000073584, ENSBTAP00000074184
Immunoglobulin V-Type, and Immunoglobulin V-set domain: G5E5X1_BOVIN, G3X7Z4_BOVIN, G3X817_BOVIN, LOC783945, G5E6H7_BOVIN, ENSBTAP00000056936, ENSBTAP00000057303, ENSBTAP00000058054, ENSBTAP00000059735, ENSBTAP00000060482, ENSBTAP00000060920, ENSBTAP00000061682, ENSBTAP00000061778, ENSBTAP00000062466, ENSBTAP00000063416, ENSBTAP00000064748, ENSBTAP00000065162, LOC786254, ENSBTAP00000068648, ENSBTAP00000068892, ENSBTAP00000069823, ENSBTAP00000071213, ENSBTAP00000073326, ENSBTAP00000073528, ENSBTAP00000073584, ENSBTAP00000074184
Immunoglobulin V-Type, and Immunoglobulin: G5E5X1_BOVIN, ENSBTAP00000056936, ENSBTAP00000057303, ENSBTAP00000063416, ENSBTAP00000064748, ENSBTAP00000065162, ENSBTAP00000068892, ENSBTAP00000069823, ENSBTAP00000071213, ENSBTAP00000073326, ENSBTAP00000073528, ENSBTAP00000073584
Immunoglobulin V-Type, and Immunoglobulin: G5E5X1_BOVIN, ENSBTAP00000063416, ENSBTAP00000064748, ENSBTAP00000069823, ENSBTAP00000071213, ENSBTAP00000073326, ENSBTAP00000073584
Mixed, incl. 2Fe-2S ferredoxin, iron-sulphur binding site, and Immunoglobulin V-Type: G3X7Z4_BOVIN, LOC783945, ENSBTAP00000058054, ENSBTAP00000059735, ENSBTAP00000060482, ENSBTAP00000061682, ENSBTAP00000061778, ENSBTAP00000062466, LOC786254, ENSBTAP00000068648, ENSBTAP00000074184
Immunoglobulin V-Type, and Immunoglobulin: G3X7Z4_BOVIN, ENSBTAP00000061682, LOC786254, ENSBTAP00000068648, ENSBTAP00000074184
Peptide antigen binding, and Immunoglobulin V-Type: E1BHN1_BOVIN, ENSBTAP00000058593, ENSBTAP00000058852, ENSBTAP00000059102, ENSBTAP00000060390, ENSBTAP00000060851, ENSBTAP00000062327, ENSBTAP00000063386, ENSBTAP00000068162, ENSBTAP00000072679
Peptide antigen binding, and Immunoglobulin V-Type: ENSBTAP00000058852, ENSBTAP00000059102, ENSBTAP00000060390, ENSBTAP00000060851, ENSBTAP00000068162
Immunoglobulin V-set domain: E1BNZ1_BOVIN, F1N3R3_BOVIN, E1BG54_BOVIN, E1BG10_BOVIN, G3MYM5_BOVIN, G3N0J5_BOVIN, ENSBTAP00000058195, LOC100297248, ENSBTAP00000061897, ENSBTAP00000061978, ENSBTAP00000063309, ENSBTAP00000064707, ENSBTAP00000064882, ENSBTAP00000066603, ENSBTAP00000067065, ENSBTAP00000067940, ENSBTAP00000074221
Immunoglobulin V-set domain: E1BNZ1_BOVIN, F1N3R3_BOVIN, E1BG54_BOVIN, E1BG10_BOVIN, G3MYM5_BOVIN, G3N0J5_BOVIN, ENSBTAP00000058195, LOC100297248, ENSBTAP00000061897, ENSBTAP00000061978, ENSBTAP00000063309, ENSBTAP00000074221
Immunoglobulin V-set domain: E1BNZ1_BOVIN, G3N0J5_BOVIN, ENSBTAP00000058195, LOC100297248, ENSBTAP00000061897
La-type HTH domain: LARP1, LARP1B, LARP4B, LARP6, BANP, LARP4
Phosphorylation of CD3 and TCR zeta chains, and MHC protein complex: BOLA-DYA, BOLA-DQB, ZAP70, CD3D, BOLA-DOA, LOC512286, BOLA-DRA, BOLA-DMB, CD247, BOLA-DRB3, BOLA-DQA5, LOC100848815, BOLA-DMA, F1ML60_BOVIN, BLA-DQB, PTPN22, F1MLW7_BOVIN, BOLA-DQA2, CD3G, F1MBP3_BOVIN, E1BCU0_BOVIN, E1BLJ5_BOVIN, LOC100300510, CD1B5, BOLA-DYB, BOLA-DOB, LOC100296565, ENSBTAP00000058242, ENSBTAP00000061333, MR1, CD3E, ENSBTAP00000062906, BOLA-DRB2, ENSBTAP00000064618, PAG1-2, LOC112442062, ENSBTAP00000070384, LOC786717, CSK, DSB
MHC class II protein complex assembly, and Alpha-beta T cell receptor complex: BOLA-DYA, BOLA-DQB, ZAP70, CD3D, BOLA-DOA, BOLA-DRA, BOLA-DMB, CD247, BOLA-DRB3, BOLA-DQA5, LOC100848815, BOLA-DMA, F1ML60_BOVIN, BLA-DQB, F1MLW7_BOVIN, BOLA-DQA2, CD3G, E1BCU0_BOVIN, LOC100300510, BOLA-DYB, BOLA-DOB, LOC100296565, ENSBTAP00000058242, MR1, CD3E, BOLA-DRB2, LOC112442062, ENSBTAP00000070384, LOC786717, DSB
